FMN biosynthesis in Cephaloticoccus primus

Class: Cofactor biosynthesis. Proteins placed by automatic annotation (unreviewed entries).

Sub-pathway: FMN from riboflavin (ATP route)
Step 1 of 1: riboflavin kinase (EC 2.7.1.26); FAD synthase (EC 2.7.7.2). Genes: AXK11_06840 (A0A139SKS2)
  riboflavin + ATP = FMN + ADP + H(+) [RHEA:14357]
  FMN + ATP + H(+) = FAD + diphosphate [RHEA:17237]
